# enalapril pharmacodynamics pathway

Organism: Pan paniscus
Source: Rat Genome Database Pathway Ontology annotations
Evidence codes: ISO sequence orthology

The pathway of enalapril-target interaction and of the biochemical or physiological responses to drug. The drug is an ACE inhibitor used for the treatment of hypertension and also for other cardiovascular and kidney diseases. Genetic variations can cause differences in the response of the organism to the drug.

Genes annotated directly: ISO from SMPDB (4):
ACE, AGT, AGTR1, REN

Identifier: PW:0001709
Parent terms: is a ACE inhibitor pharmacodynamics pathway; is a enalapril drug pathway
